# RNA processing > RNA modification > mRNA methylation > N6-methyladenosine demethylation

Organism: Lonicera japonica
Source: MapMan bin assignment (PLAZA 5.0)

RNA processing > RNA modification > mRNA methylation > N6-methyladenosine demethylation > demethylase (ALKBH9) (2):
- Lj4C218G4
- Lj9A305T40

RNA processing > RNA modification > mRNA methylation > N6-methyladenosine demethylation > demethylase (ALKBH10) (1):
Lj2C1180G5

Identifier: 16.5.8.3
Parent bin: RNA processing > RNA modification > mRNA methylation
Child terms with annotated genes: RNA processing > RNA modification > mRNA methylation > N6-methyladenosine demethylation > demethylase (ALKBH9) (2); RNA processing > RNA modification > mRNA methylation > N6-methyladenosine demethylation > demethylase (ALKBH10) (1)
